L-cysteine biosynthesis III (from L-homocysteine)

Organism: Zea mays CML333
Source: MaizeGDB_E2P2_CML333 E2P2 pathway table (computationally predicted pathway/genome database)
The source copy stores no step order; order and directions below are inferred from shared metabolites.

Reactions in order:
1. L-homocysteine + L-serine <=> H2O + L-cystathionine (EC 4.2.1.22; CYSTATHIONINE-BETA-SYNTHASE-RXN)
   enzyme: cystathionine beta-synthase, encoded by Zm00026ab008870
2. 2-iminobutanoate + H2O => 2-oxobutanoate + ammonium (EC 3.5.99.10; RXN-15123; spontaneous)
   enzyme: 2-iminobutanoate/2-iminopropanoate deaminase, encoded by Zm00026ab326540

Genes (2): Zm00026ab008870, Zm00026ab326540

Identifier: HOMOCYSDEGR-PWY
Synonyms: L-homocysteine degradation
Pathway class: L-cysteine Biosynthesis; L-homocysteine Degradation
Linked pathways: L-serine -> L-serine biosynthesis I
Evidence in the reference record: computational
